One subsystem of G._dulcis_SBML_model (Drrachelmoore/Gloeocapsopsis_dulcis-GEM), a genome-scale metabolic model of Gloeocapsopsis dulcis: 17 reactions.
The model file names no subsystems; reactions are grouped by the subsystem or pathway that their identifiers have in BiGG, VMH, KEGG or MetaCyc, so a group may be only a fragment of its pathway.

1. GTP 8,9-hydrolase, EC 3.5.4.16
   H2O + GTP -> Formamidopyrimidine nucleoside triphosphate  (cytosol)
   KEGG R00428; MetaNetX MNXR138935

2. formamidopyrimidine nucleoside triphosphate amidohydrolase, EC 3.5.4.16
   H2O + Formamidopyrimidine nucleoside triphosphate <-> Formate + H+ + 2,5-Diaminopyrimidine nucleoside triphosphate  (cytosol)
   KEGG R05046; MetaNetX MNXR138945

3. 2,5-Diaminopyrimidine nucleoside triphosphate mutase, EC 3.5.4.16
   2,5-Diaminopyrimidine nucleoside triphosphate <-> 2,5-Diamino-6-(5'-triphosphoryl-3',4'-trihydroxy-2'-oxopentyl)- amino-4-oxopyrimidine  (cytosol)
   KEGG R05048; MetaNetX MNXR105383

4. 2-Amino-4-hydroxy-6-(erythro-1,2,3-trihydroxypropyl) dihydropteridine triphosphate hydrolase, EC 3.5.4.16
   2,5-Diamino-6-(5'-triphosphoryl-3',4'-trihydroxy-2'-oxopentyl)- amino-4-oxopyrimidine -> H2O + 7,8-Dihydroneopterin 3'-triphosphate  (cytosol)
   KEGG R04639; MetaNetX MNXR105370

5. 2-amino-4-hydroxy-6-(erythro-1,2,3-trihydroxypropyl) dihydropteridine triphosphate lyase, EC 4.2.3.12
   7,8-Dihydroneopterin 3'-triphosphate <-> Triphosphate + 6-Pyruvoyltetrahydropterin  (cytosol)
   Rhea 22049, 22051; KEGG R04286; MetaNetX MNXR103331

6. 6-Lactoyl-5,6,7,8-tetrahydropterin:NADP+ 2'-oxidoreductase, EC 1.1.1.153, 1.1.1.220
   NADP + 6-Lactoyl-5,6,7,8-tetrahydropterin <-> NADPH + H+ + 6-Pyruvoyltetrahydropterin  (cytosol)
   Rhea 11774, 11775; KEGG R04285; MetaNetX MNXR105367

7. 2-Amino-4-hydroxy-6-(erythro-1,2,3-trihydroxypropyl) dihydropteridine triphosphate phosphohydrolase (alkaline optimum), EC 3.1.3.1
   3 H2O + 7,8-Dihydroneopterin 3'-triphosphate -> 3 Phosphate + 3 H+ + Dihydroneopterin  (cytosol)
   KEGG R04620; MetaNetX MNXR139295

8. 2-amino-4-hydroxy-6-(D-erythro-1,2,3-trihydroxypropyl)-7,8-dihydropteridine glycolaldehyde-lyase, EC 4.1.2.25
   Dihydroneopterin <-> Glycolaldehyde + 6-hydroxymethyl dihydropterin  (cytosol)
   Rhea 10543, 10541; KEGG R03504; MetaNetX MNXR125603

9. ATP:2-amino-4-hydroxy-6-hydroxymethyl-7,8-dihydropteridine 6'-pyrophosphotransferase, EC 2.7.6.3
   ATP + 6-hydroxymethyl dihydropterin -> AMP + H+ + 2-Amino-4-hydroxy-6-hydroxymethyl-7-8-dihydropteridinediphosphate  (cytosol)
   Rhea 11413, 11415; KEGG R03503; MetaNetX MNXR141999, MNXR100694

10. 2-amino-4-hydroxy-6-hydroxymethyl-7,8-dihydropteridine-diphosphate:4-aminobenzoate 2-amino-4-hydroxydihydropteridine-6-methenyltransferase, EC 2.5.1.15
   ABEE + 2-Amino-4-hydroxy-6-hydroxymethyl-7-8-dihydropteridinediphosphate -> PPi + H+ + Dihydropteroate  (cytosol)
   Rhea 19952, 19950; KEGG R03067; MetaNetX MNXR138241, MNXR140085

11. 7,8-dihydropteroate:L-glutamate ligase (ADP-forming), EC 6.3.2.12, 6.3.2.17
   ATP + L-Glutamate + Dihydropteroate -> ADP + Phosphate + H+ + Dihydrofolate  (cytosol)
   Rhea 23587, 23585; KEGG R02237; MetaNetX MNXR138234, MNXR140043

12. 2-amino-4-hydroxy-6-hydroxymethyl-7,8-dihydropteridine:4-aminobenzoate 2-amino-4-hydroxydihydropteridine-6-methenyltransferase, EC 2.5.1.15
   ABEE + 6-hydroxymethyl dihydropterin <-> H2O + Dihydropteroate  (cytosol)
   Rhea 30890; KEGG R03066; MetaNetX MNXR139168, MNXR140386

13. chorismate:L-glutamine aminotransferase, EC 2.6.1.85
   L-Glutamine + Chorismate <-> L-Glutamate + ADC  (cytosol)
   Rhea 11675; KEGG R01716; MetaNetX MNXR95440

14. Tetrahydrofolate:L-glutamate gamma-ligase (ADP-forming), EC 6.3.2.17
   ATP + L-Glutamate + Tetrahydrofolate -> ADP + Phosphate + H+ + THF-L-glutamate  (cytosol)
   KEGG R00942; MetaNetX MNXR139015

15. 4-amino-4-deoxychorismate pyruvate-lyase, EC 4.1.3.38
   ADC -> Pyruvate + H+ + ABEE  (cytosol)
   Rhea 16204; KEGG R05553; MetaNetX MNXR95436

16. 7-aminomethyl-7-carbaguanine:NADP+ oxidoreductase, EC 1.7.1.13
   2 NADP + Base Q <-> 2 NADPH + 3 H+ + 7-Cyano-7-deazaguanine  (cytosol)
   Rhea 13412; KEGG R07605; MetaNetX MNXR96521, MNXR135611

17. Tetrahydrobiopterin:NADP+ oxidoreductase, EC 1.1.1.153
   NADP + Tetrahydrobiopterin <-> NADPH + H+ + 6-Lactoyl-5,6,7,8-tetrahydropterin  (cytosol)
   Rhea 42503, 42502; KEGG R01813; MetaNetX MNXR140867, MNXR138942

Subsystem: Folate biosynthesis